GDP-L-fucose biosynthesis via de novo pathway in Litoreibacter albidus

Class: Nucleotide-sugar biosynthesis. Proteins placed by automatic annotation (unreviewed entries).

Sub-pathway: GDP-L-fucose from GDP-alpha-D-mannose
Step 2 of 2: GDP-L-fucose synthase (EC 1.1.1.271). Genes: fcl (SAMN04488001_1309, A0A1H2UVZ8)
  GDP-beta-L-fucose + NADP(+) = GDP-4-dehydro-alpha-D-rhamnose + NADPH + H(+) [RHEA:18885]
